Subunit: MRPL37
Organism: Homo sapiens

Predicted complexes listed under this subunit:
- SNUPN, SPRED2, MRPL37, PDP1 [hu.MAP2]